A KEGG organism pathway
Organism: Kluyveromyces lactis (Eukaryotes > Fungi > Ascomycetes > Saccharomycetes)
Genes are placed on KEGG's reference pathway by orthology. The organism may not use every step.

## Genes
- KLLA0_B05577g: uncharacterized protein [K03010; EC 2.7.7.6]
- KLLA0_F05071g: uncharacterized protein [K03006; EC 2.7.7.6]
- KLLA0_D16170g: uncharacterized protein [K03011]
- KLLA0_C06160g: uncharacterized protein [K03008]
- KLLA0_A05797g: uncharacterized protein [K03012]
- KLLA0_C06787g: uncharacterized protein [K03015]
- KLLA0_D03234g: uncharacterized protein [K03017]
- KLLA0_F01078g: uncharacterized protein [K03021; EC 2.7.7.6]
- KLLA0_E21253g: uncharacterized protein [K03018; EC 2.7.7.6]
- KLLA0_F23760g: uncharacterized protein [K03020]
- KLLA0_D14861g: uncharacterized protein [K03027]
- KLLA0_B03542g: uncharacterized protein [K03023]
- KLLA0_C16379g: uncharacterized protein [K03026]
- KLLA0_F13948g: uncharacterized protein [K14721]
- KLLA0_D04532g: uncharacterized protein [K03025]
- KLLA0_A11528g: uncharacterized protein [K03024]
- KLLA0_E13751g: uncharacterized protein [K03022]
- KLLA0_F22649g: uncharacterized protein [K25304]
- KLLA0_F18568g: uncharacterized protein [K03019]
- KLLA0_B06303g: uncharacterized protein [K03002; EC 2.7.7.6]
- KLLA0_F23243g: uncharacterized protein [K02999; EC 2.7.7.6]
- KLLA0_B13860g: uncharacterized protein [K03000]
- KLLA0_D16709g: uncharacterized protein [K03001]
- KLLA0_A05973g: uncharacterized protein [K03003]
- KLLA0_F02321g: uncharacterized protein [K03004]
- KLLA0_C02959g: uncharacterized protein [K03005]
- KLLA0_F21098g: uncharacterized protein [K03013]
- KLLA0_B03476g: uncharacterized protein [K03014]
- KLLA0_D07139g: uncharacterized protein [K03016]
- KLLA0_D08008g: uncharacterized protein [K03009]
- KLLA0_D06699g: uncharacterized protein [K03007]

This pathway is RNA polymerase - Kluyveromyces lactis.
KEGG pathway kla03020
Class: Genetic Information Processing > Transcription
